Glycerophospholipid metabolism in Levilactobacillus hammesii DSM 16381

Class: Membrane lipid metabolism. Proteins placed by automatic annotation (unreviewed entries).

Member: glycerol-3-phosphate dehydrogenase [NAD(P)(+)] (EC 1.1.1.94); glycerol-3-phosphate dehydrogenase (NAD(+)) (EC 1.1.1.8). Genes: gpsA (FD28_GL002376, A0A0R1URJ9)
  sn-glycerol 3-phosphate + NAD(+) = dihydroxyacetone phosphate + NADH + H(+) [RHEA:11092]
  sn-glycerol 3-phosphate + NADP(+) = dihydroxyacetone phosphate + NADPH + H(+) [RHEA:11096]
